Methylglyoxal degradation in Leersia perrieri

Class: Secondary metabolite metabolism. Proteins placed by automatic annotation (unreviewed entries).

Sub-pathway: (R)-lactate from methylglyoxal
Step 1 of 2: lactoylglutathione lyase (EC 4.4.1.5). Genes: LPERR02G10370 (A0A0D9VEU5), LPERR05G06540 (A0A0D9WE40), LPERR05G08250 (A0A0D9WEQ9), LPERR08G05120 (A0A0D9X575)
  (R)-S-lactoylglutathione = methylglyoxal + glutathione [RHEA:19069]
